MapMan bin: Coenzyme metabolism > biotin biosynthesis > biotin synthase
Species: Solanum lycopersicum
Database: MapMan bin assignment (MapMan store resource 539)
Identifier: 7.6.3
Parent bin: Coenzyme metabolism > biotin biosynthesis

Genes assigned to this bin (1):
- LOC101247927 (biotin synthase, mitochondrial)
